# Phytohormone action > abscisic acid

Organism: Eragrostis curvula
Source: MapMan bin assignment (PLAZA 5.0)

Phytohormone action > abscisic acid > biosynthesis (18):
EJB05_00303, EJB05_03895, EJB05_04108, EJB05_04127, EJB05_04128, EJB05_04129, EJB05_04130, EJB05_04131, EJB05_13038, EJB05_13080, EJB05_13088, EJB05_13089, EJB05_15045, EJB05_23871, EJB05_31777, EJB05_37777, EJB05_41905, EJB05_47058

Phytohormone action > abscisic acid > perception and signalling (24):
EJB05_07197, EJB05_10407, EJB05_13694, EJB05_13743, EJB05_15572, EJB05_15573, EJB05_16070, EJB05_23988, EJB05_24935, EJB05_25115, EJB05_32980, EJB05_35405, EJB05_36651, EJB05_39418, EJB05_40706, EJB05_40745, EJB05_41263, EJB05_41275, EJB05_43154, EJB05_55643, EJB05_56642, EJB05_56744, EJB05_56931, EJB05_58096

Phytohormone action > abscisic acid > conjugation and degradation (3):
EJB05_19649, EJB05_43301, EJB05_48725

Phytohormone action > abscisic acid > transport (2):
EJB05_41364, EJB05_41363

Identifier: 11.1
Parent bin: Phytohormone action
Child terms with annotated genes: Phytohormone action > abscisic acid > biosynthesis (18); Phytohormone action > abscisic acid > perception and signalling (24); Phytohormone action > abscisic acid > conjugation and degradation (3); Phytohormone action > abscisic acid > transport (2)
